Organism: Trinickia violacea. Proteins placed by automatic annotation (unreviewed entries).

Member: molybdopterin synthase (EC 2.8.1.12). Genes: FAZ95_09780 (A0A4P8IU99)
  2 [molybdopterin-synthase sulfur-carrier protein]-C-terminal-Gly-aminoethanethioate + cyclic pyranopterin phosphate + H2O = molybdopterin + 2 [molybdopterin-synthase sulfur-carrier protein]-C-terminal Gly-Gly + 2 H(+) [RHEA:26333]
Member: molybdopterin adenylyltransferase (EC 2.7.7.75). Genes: FAZ95_16040 (A0A4P8INF0)
  molybdopterin + ATP + H(+) = adenylyl-molybdopterin + diphosphate [RHEA:31331]
Member: molybdopterin molybdotransferase (EC 2.10.1.1). Genes: FAZ95_09770 (A0A4P8ING9), FAZ95_15800 (A0A4P8IX75)
  adenylyl-molybdopterin + molybdate = Mo-molybdopterin + AMP + H(+) [RHEA:35047]
Member: GTP 3',8-cyclase (EC 4.1.99.22). Genes: moaA (FAZ95_15790, A0A4P8IR56), moaA (FAZ95_24940, A0A4P8IVG3)
  GTP + AH2 + S-adenosyl-L-methionine = (8S)-3',8-cyclo-7,8-dihydroguanosine 5'-triphosphate + 5'-deoxyadenosine + L-methionine + A + H(+) [RHEA:49576]
Member: cyclic pyranopterin monophosphate synthase (EC 4.6.1.17). Genes: moaC (FAZ95_03605, A0A4V1EGY1)
  (8S)-3',8-cyclo-7,8-dihydroguanosine 5'-triphosphate = cyclic pyranopterin phosphate + diphosphate [RHEA:49580]

Pathway: molybdopterin biosynthesis (cofactor biosynthesis) in Trinickia violacea.
